MapMan bin: RNA homeostasis > RNA transport > RNA nuclear export > nuclear side machinery > TREX-2 ribonucleoparticle (RNP) trafficking complex > scaffold component *(SAC3c)
Species: Solanum tuberosum
Database: MapMan bin assignment (Mercator4 v7, UniTato)
Identifier: 16.8.1.1.1.3
Parent bin: RNA homeostasis > RNA transport > RNA nuclear export > nuclear side machinery > TREX-2 ribonucleoparticle (RNP) trafficking complex

Genes assigned to this bin (1):
- Soltu.DM.06G018490
